# Pp3c3_32860 targets

Organism: Physcomitrella patens
Source: PlantRegMap
Method: promoter scan with the factor's binding motif, no further support

Genes with the motif in their promoter (247):
Pp3c10_12290, Pp3c10_23600, Pp3c10_6460, Pp3c11_13750, Pp3c11_17710, Pp3c11_19791, Pp3c11_4160, Pp3c11_4190, Pp3c11_7360, Pp3c11_7470, Pp3c11_7520, Pp3c11_7530, Pp3c11_7660, Pp3c11_7710, Pp3c11_7730, Pp3c12_14150, Pp3c12_14480, Pp3c12_23870, Pp3c12_3400, Pp3c12_4160, Pp3c12_7680, Pp3c13_24050, Pp3c13_3410, Pp3c13_970, Pp3c13_9790,
Pp3c14_10430, Pp3c14_12450, Pp3c14_12460, Pp3c14_14050, Pp3c14_15500, Pp3c14_1598, Pp3c14_1800, Pp3c14_22850, Pp3c14_25989, Pp3c14_26100, Pp3c14_26410, Pp3c14_3110, Pp3c14_530, Pp3c15_17010, Pp3c15_22880, Pp3c15_4880, Pp3c15_5120, Pp3c15_5520, Pp3c15_6400, Pp3c15_910, Pp3c16_10039, Pp3c16_18890, Pp3c16_19180, Pp3c16_19681, Pp3c16_20920,
Pp3c16_20923, Pp3c16_2260, Pp3c16_290, Pp3c16_3300, Pp3c16_5370, Pp3c16_7170, Pp3c16_7770, Pp3c16_9280, Pp3c17_10050, Pp3c17_10060, Pp3c17_10940, Pp3c17_11220, Pp3c17_12110, Pp3c17_14090, Pp3c17_21070, Pp3c17_22609, Pp3c17_480, Pp3c17_8219, Pp3c17_8990, Pp3c18_11670, Pp3c18_11751, Pp3c18_14470, Pp3c18_16500, Pp3c18_18660, Pp3c18_21560,
Pp3c18_3460, Pp3c18_5340, Pp3c18_9010, Pp3c19_1020, Pp3c19_130, Pp3c19_13690, Pp3c19_16340, Pp3c19_1820, Pp3c19_3560, Pp3c19_4840, Pp3c19_5460, Pp3c19_5500, Pp3c19_5620, Pp3c19_8730, Pp3c19_9160, Pp3c1_12130, Pp3c1_16900, Pp3c1_16910, Pp3c1_20151, Pp3c1_2270, Pp3c1_24840, Pp3c1_30870, Pp3c1_34301, Pp3c1_39540, Pp3c1_39550,
Pp3c1_40050, Pp3c1_40130, Pp3c1_4500, Pp3c20_10690, Pp3c20_11600, Pp3c20_12130, Pp3c20_12300, Pp3c20_16241, Pp3c20_22880, Pp3c20_2470, Pp3c20_3610, Pp3c20_5100, Pp3c20_5390, Pp3c21_11930, Pp3c21_18160, Pp3c21_18700, Pp3c21_19490, Pp3c21_7340, Pp3c22_17777, Pp3c22_20100, Pp3c22_8040, Pp3c23_12170, Pp3c23_17720, Pp3c23_21900, Pp3c23_3820,
Pp3c23_4190, Pp3c23_8770, Pp3c24_1030, Pp3c24_13850, Pp3c24_14851, Pp3c24_16569, Pp3c24_17740, Pp3c24_2840, Pp3c24_6630, Pp3c24_7171, Pp3c24_960, Pp3c25_5120, Pp3c25_660, Pp3c26_15390, Pp3c27_3160, Pp3c27_690, Pp3c27_7540, Pp3c2_10040, Pp3c2_12150, Pp3c2_16228, Pp3c2_16240, Pp3c2_17320, Pp3c2_17820, Pp3c2_23200, Pp3c2_25590,
Pp3c2_2760, Pp3c2_32010, Pp3c2_32230, Pp3c2_32550, Pp3c2_32630, Pp3c2_5420, Pp3c2_5440, Pp3c2_5910, Pp3c2_9460, Pp3c3_13640, Pp3c3_13650, Pp3c3_14160, Pp3c3_16770, Pp3c3_20719, Pp3c3_22460, Pp3c3_22930, Pp3c3_25110, Pp3c3_28550, Pp3c3_28561, Pp3c3_28810, Pp3c3_30730, Pp3c3_3440, Pp3c3_35829, Pp3c3_37990, Pp3c3_6480,
Pp3c3_7820, Pp3c4_10820, Pp3c4_14749, Pp3c4_16220, Pp3c4_16760, Pp3c4_17850, Pp3c4_17856, Pp3c4_22330, Pp3c4_2350, Pp3c4_24650, Pp3c4_25170, Pp3c4_2590, Pp3c4_27530, Pp3c4_30870, Pp3c4_30950, Pp3c4_400, Pp3c5_1390, Pp3c5_1490, Pp3c5_15740, Pp3c5_22480, Pp3c5_28520, Pp3c5_5200, Pp3c5_7570, Pp3c5_8450, Pp3c6_10360,
Pp3c6_15040, Pp3c6_1930, Pp3c6_22260, Pp3c6_23090, Pp3c6_23430, Pp3c6_23440, Pp3c6_23500, Pp3c6_26500, Pp3c6_29690, Pp3c6_5885, Pp3c6_6480, Pp3c7_11880, Pp3c7_11890, Pp3c7_12810, Pp3c7_15950, Pp3c7_17990, Pp3c7_20320, Pp3c7_23220, Pp3c7_23699, Pp3c7_26560, Pp3c7_3980, Pp3c7_7121, Pp3c7_8680, Pp3c7_8840, Pp3c8_11800,
Pp3c8_1220, Pp3c8_14900, Pp3c8_17000, Pp3c8_17040, Pp3c8_18330, Pp3c8_22969, Pp3c8_24460, Pp3c9_11160, Pp3c9_16630, Pp3c9_21030, Pp3c9_2240, Pp3c9_23290, Pp3c9_3240, Pp3c9_7780, Pp3s200_10, Pp3s32_230, Pp3s34_480, Pp3s34_490, Pp3s42_140, Pp3s42_150, Pp3s51_90, Pp3s64_90
